A KEGG organism pathway
Organism: Tetranychus urticae (two-spotted spider mite) (Eukaryotes > Animals > other Arthropods > Chelicerates)
Derived from the reference map by orthology, which does not show that the pathway is active here.

## Genes
* 107362793: collagen alpha-1(IX) chain-like [K08131]
* Tsp (107360433): cartilage oligomeric matrix protein-like [K04659]
* 107362619: collagen alpha-5(IV) chain [K06237]
* 107370163: collagen alpha-2(IV) chain isoform X1 [K06237]
* 107359136: fibulin-1-like [K17307]
* Ndg (107365142): nidogen-2 [K06826]
* 107369957: syndecan [K16336]
* 107361499: laminin subunit alpha-2 [K05637]
* 107371842: laminin subunit alpha-1 [K05637]
* 107369721: integrin alpha-PS2 [K06487]
* mys (107360604): integrin beta-PS [K05719]
* rhea (107359463): talin-2 isoform X1 [K06271]
* 107363632: talin-2 [K06271]
* Vinc (107361290): vinculin isoform X1 [K05700]
* 107362975: actin-3 [K05692]
* 107362974: actin, clone 403 [K05692]
* 107371969: actin, clone 403 [K05692]
* 107362617: uncharacterized protein LOC107362617 [K06265]
* Scgalpha (107365971): epsilon-sarcoglycan [K27061]
* 107360406: uncharacterized protein LOC107360406 isoform X1 [K12566]
* 107371479: delta-sarcoglycan-like [K12563]
* 107362522: sodium/potassium-transporting ATPase subunit alpha [K01539; EC 7.2.2.13]
* 107360911: sodium/potassium-transporting ATPase subunit alpha [K01539; EC 7.2.2.13]
* 107362336: sodium/potassium-transporting ATPase subunit alpha [K01539; EC 7.2.2.13]
* 107368464: sodium/potassium-transporting ATPase subunit alpha [K01539; EC 7.2.2.13]
* 107369869: sodium/potassium-transporting ATPase subunit beta [K01540]
* alpha-Spec (107371268): spectrin alpha chain [K06114]
* beta-Spec (107361042): spectrin beta chain isoform X1 [K06115]
* 107361098: muscle LIM protein 1 [K09377]
* 107363932: muscle LIM protein 1 [K09377]
* 107367977: cysteine and glycine-rich protein 1 [K09377]
* 107366829: cysteine and glycine-rich protein 3 [K09377]
* Mhc (107361059): myosin heavy chain, muscle isoform X1 [K17751]
* zip (107366371): myosin heavy chain, non-muscle [K10352]
* 107360648: myosin regulatory light polypeptide 9 [K12755]
* 107369475: troponin T [K12046]
* 107368967: troponin T [K12046]
* 107363306: troponin I [K12044]
* 107365618: troponin I [K12044]
* 107370019: troponin I [K12044]
* 107359047: tropomyosin isoforms c/e [K10373]
* 107363163: tropomyosin [K10373]
* 107362536: tropomyosin [K10373]
* 107372165: tropomyosin [K10373]
* Tm1 (107370300): tropomyosin isoform X2 [K10373]
* 107371684: tropomyosin [K10373]
* sls (107361033): titin isoform X1 [K12567; EC 2.7.11.1]
* 112539571: titin-like isoform X1 [K12567; EC 2.7.11.1]
* cpa (107359897): F-actin-capping protein subunit alpha [K10364]
* cpb (107364785): F-actin-capping protein subunit beta [K10365]
* Zasp52 (107371507): PDZ and LIM domain protein Zasp isoform X1 [K19867]
* tmod (107369149): tropomodulin isoform X1 [K10370]
* 107359819: formin-like protein CG32138 [K23957]
* 107371226: inverted formin-2 isoform X1 [K23958]
* dia (107366674): protein diaphanous [K05741]
* Eno (107360218): enolase [K01689; EC 4.2.1.11]
* 107365449: uncharacterized protein LOC107365449 isoform X3 [K09255]
* AMPdeam (107362843): AMP deaminase 2 isoform X1 [K01490; EC 3.5.4.6]

The pathway described above: Cytoskeleton in muscle cells - Tetranychus urticae (two-spotted spider mite)
KEGG pathway tut04820
Class: Cellular Processes > Cell motility
